Pyruvate fermentation to lactate in Crotophaga sulcirostris

Class: Fermentation. Proteins placed by automatic annotation (unreviewed entries).

Sub-pathway: (S)-lactate from pyruvate
Step 1 of 1: L-lactate dehydrogenase (EC 1.1.1.27). Genes: Ldha (CROSUL_R01664, A0A7K5H938), Ldhb (CROSUL_R11057, A0A7K5HQ43)
  (S)-lactate + NAD(+) = pyruvate + NADH + H(+) [RHEA:23444]
